MapMan bin: Protein translocation > nucleus > nucleocytoplasmic transport > nuclear pore complex (NPC) > outer ring > scaffold nucleoporin (NUP96/MOS3)
Species: Cardamine hirsuta
Database: MapMan bin assignment (PLAZA 5.0)
Identifier: 23.5.1.1.1.4
Parent bin: Protein translocation > nucleus > nucleocytoplasmic transport > nuclear pore complex (NPC) > outer ring

Genes assigned to this bin (1):
- CARHR073840
